Organism: Canis familiaris

Inferred computationally, by protein orthology, from the curated human pathway; names of forms and residue numbers follow that pathway's proteins.

Steps in order:

(1) PI(4,5)P2 is hydrolysed to I(1,4,5)P3 and DAG by tethered PLC[1] at the plasma membrane
Equation: H2O [cytosol] + PIP2 [plasma membrane] -> IP3 [cytosol] + DAG [plasma membrane] + H+ [cytosol]
Catalysed by: PLCdegh [plasma membrane], phosphatidylinositol-4,5-bisphosphate phospholipase C activity (EC 3.1.4.11)
Where:
  PIP2 = 1-phosphatidyl-1D-myo-inositol 4,5-bisphosphate(5-)
  IP3 = 1D-myo-inositol 1,4,5-trisphosphate(6-)
  DAG = 1,2-diacyl-sn-glycerol
  PLCdegh = any of PLCD1:Ca2+, PLCE1:Ca2+, PLCD3:Ca2+, PLCG1:Ca2+, PLCG2:Ca2+, PLCH1:Ca2+, PLCH2:Ca2+
  PLCD1:Ca2+ = complex of PLCD1, 3 Ca2+
  PLCE1:Ca2+ = complex of PLCE1, Ca2+
  PLCD3:Ca2+ = complex of 3 Ca2+, PLCD3
  PLCG1:Ca2+ = complex of Ca2+, PLCG1
  PLCG2:Ca2+ = complex of Ca2+, PLCG2
  PLCH1:Ca2+ = complex of Ca2+, PLCH1
  PLCH2:Ca2+ = complex of Ca2+, PLCH2
References, PMID: 2550068, 9360711, 15702972, 2841328, 16107206, 19179337, 11022047, 7890667, 11022048
Follows, from another pathway: PTEN dephosphorylates PIP3; PI4P is phosphorylated to PI(4,5)P2 by PIP5K1A-C at the plasma membrane; PI5P is phosphorylated to PI(4,5)P2 by PIP4K2 dimers at the plasma membrane
Followed by: step 4
Leads on, in another pathway, to: I(1,4,5)P3 is dephosphorylated to I(1,4)P2 by INPP5A/B at the plasma membrane; I(1,4,5)P3 is dephosphorylated to I(1,4)P2 by INPP5(4) in the cytosol; DAG stimulates protein kinase C-delta; I(1,4,5)P3 transports from the cytosol to the nucleus

(2) PI(4,5)P2 is hydrolysed to I(1,4,5)P3 and DAG by cytosolic PLC[2] at the plasma membrane
Equation: H2O [cytosol] + PIP2 [plasma membrane] -> IP3 [cytosol] + DAG [plasma membrane] + H+ [cytosol]
Catalysed by: PLCbz [cytosol], phosphatidylinositol-4,5-bisphosphate phospholipase C activity (EC 3.1.4.11)
Where:
  PLCbz = any of PLCB1:Ca2+, PLCB2:Ca2+, PLCB3:Ca2+, PLCB4:Ca2+, PLCZ1:Ca2+
  PLCB1:Ca2+ = complex of Ca2+, PLCB1
  PLCB2:Ca2+ = complex of Ca2+, PLCB2
  PLCB3:Ca2+ = complex of Ca2+, PLCB3
  PLCB4:Ca2+ = complex of Ca2+, PLCB4
  PLCZ1:Ca2+ = complex of Ca2+, PLCZ1
References, PMID: 15579586, 1333955, 1644792, 15790568, 8454637, 11118617, 8530101, 8407970
Follows, from another pathway: PTEN dephosphorylates PIP3; PI4P is phosphorylated to PI(4,5)P2 by PIP5K1A-C at the plasma membrane; PI5P is phosphorylated to PI(4,5)P2 by PIP4K2 dimers at the plasma membrane
Followed by: step 4
Leads on, in another pathway, to: I(1,4,5)P3 is dephosphorylated to I(1,4)P2 by INPP5A/B at the plasma membrane; I(1,4,5)P3 is dephosphorylated to I(1,4)P2 by INPP5(4) in the cytosol; DAG stimulates protein kinase C-delta; I(1,4,5)P3 transports from the cytosol to the nucleus

(3) PL(C)D4:3xCa2+ hydrolse PI(4,5)P2 to I(1,4,5)P3 and DAG at the ER membrane
Equation: H2O [cytosol] + PIP2 [endoplasmic reticulum membrane] -> IP3 [cytosol] + H+ [cytosol] + DAG [endoplasmic reticulum membrane]
Catalysed by: PL(C)D4:3xCa2+ [endoplasmic reticulum membrane], phosphatidylinositol-4,5-bisphosphate phospholipase C activity (EC 3.1.4.11)
Where:
  PL(C)D4:3xCa2+ = any of PLCD4:3xCa2+, PLD4:Ca2+
  PLCD4:3xCa2+ = complex of 3 Ca2+, PLCD4
  PLD4:Ca2+ = complex of PLD4(1-506), 3 Ca2+
References, PMID: 15037625, 15140260
Followed by: step 4
Leads on, in another pathway, to: I(1,4,5)P3 is dephosphorylated to I(1,4)P2 by INPP5A/B at the plasma membrane; I(1,4,5)P3 is dephosphorylated to I(1,4)P2 by INPP5(4) in the cytosol; I(1,4,5)P3 transports from the cytosol to the nucleus

(4) I(1,4,5)P3 is phosphorylated to I(1,3,4,5)P4 by ITPKA/B/C in the cytosol
Equation: IP3 + ATP -> H+ + I(1,3,4,5)P4 + ADP
Compartment: cytosol
Catalysed by: active ITPKA/B/C, inositol-1,4,5-trisphosphate 3-kinase activity (active unit: ITPKA/B/C) (EC 2.7.1.127)
Where:
  I(1,3,4,5)P4 = 1D-myo-inositol 1,3,4,5-tetrakisphosphate(8-)
  active ITPKA/B/C = any of ITPKA:Ca2+:CALM1, ITPKB:Ca2+:CALM1, ITPKC:Ca2+:CALM1
  ITPKA:Ca2+:CALM1 = complex of 4 Ca2+, ITPKA, A0A8I3PNY6
  ITPKB:Ca2+:CALM1 = complex of 4 Ca2+, A0A8I3PNY6, ITPKB
  ITPKC:Ca2+:CALM1 = complex of 4 Ca2+, ITPKC, A0A8I3PNY6
References, PMID: 12747803
Followed by: step 12, step 6, step 5
Leads on, in another pathway, to: I(1,3,4,5)P4 transports from the cytosol to the nucleus

(5) I(1,3,4,5)P4 is dephosphorylated to I(1,3,4)P3 by INPP5[3]/ITPK1 in the cytosol
Equation: H2O + I(1,3,4,5)P4 -> Pi + I(1,3,4)P3
Compartment: cytosol
Catalysed by: INPP5(3)/ITPK1, inositol-1,3,4,5-tetrakisphosphate 5-phosphatase activity (EC 3.1.3.56)
Where:
  I(1,3,4)P3 = 1D-myo-inositol 1,3,4-trisphosphate(6-)
  INPP5(3)/ITPK1 = any of OCRL, INPP5D, INPPL1, INPP5J, SYNJ1, ITPK1:Mg2+
  ITPK1:Mg2+ = complex of ITPK1, 2 Mg2+
References, PMID: 7761412, 8769125, 15316017, 10593988, 8723348, 9430698, 15474001, 12223481, 11909533
Followed by: step 11, step 7
Leads on, in another pathway, to: I(1,3,4)P3 is dephosphorylated to I(1,3)P2 by INPP4A/B in the cytosol; I(1,3,4)P3 is dephosphorylated to I(3,4)P2 by INPP1 in the cytosol

(6) I(1,3,4,5)P4 is dephosphorylated to I(1,3,4)P3 by INPP5B at the plasma membrane
Equation: H2O + I(1,3,4,5)P4 -> Pi + I(1,3,4)P3
Compartment: cytosol
Catalysed by: Inositol polyphosphate 5-phosphatase [plasma membrane], inositol-1,3,4,5-tetrakisphosphate 5-phosphatase activity (EC 3.1.3.56)
Where:
  Inositol polyphosphate 5-phosphatase = any of INPP5B(1-990), OCRL
References, PMID: 7721860, 15474001, 1718960
Followed by: step 11, step 7
Leads on, in another pathway, to: I(1,3,4)P3 is dephosphorylated to I(1,3)P2 by INPP4A/B in the cytosol; I(1,3,4)P3 is dephosphorylated to I(3,4)P2 by INPP1 in the cytosol

(7) I(1,3,4)P3 is phosphorylated to I(1,3,4,6)P4 by ITPK1 in the cytosol
Equation: ATP + I(1,3,4)P3 -> H+ + I(1,3,4,6)P4 + ADP
Compartment: cytosol
Catalysed by: ITPK1:Mg2+, inositol-1,3,4-trisphosphate 6-kinase activity (EC 2.7.1.159)
Where:
  I(1,3,4,6)P4 = myo-inositol 1,3,4,6-tetrakisphosphate(8-)
References, PMID: 8662638, 11042108
Followed by: step 10, step 8
Leads on, in another pathway, to: I(1,3,4,6)P4 transports from the cytosol to the nucleus

(8) I(1,3,4,6)P4 is dephosphorylated to I(3,4,6)P3 by ITPK1 in the cytosol
Equation: H2O + I(1,3,4,6)P4 -> Pi + I(3,4,6)P3
Compartment: cytosol
Catalysed by: ITPK1:Mg2+, inositol-1,3,4,6-tetrakisphosphate 1-phosphatase activity (EC 3.1.3)
Where:
  I(3,4,6)P3 = 1D-myo-inositol 3,4,6-trisphosphate(6-)
References, PMID: 11909533
Followed by: step 9

(9) I(3,4,6)P3 is phosphorylated to I(1,3,4,6)P4 by ITPK1 in the cytosol
Equation: ATP + I(3,4,6)P3 -> H+ + I(1,3,4,6)P4 + ADP
Compartment: cytosol
Catalysed by: ITPK1:Mg2+, inositol-3,4,6-trisphosphate 1-kinase activity (EC 2.7.1)
References, PMID: 11909533
Followed by: step 10, step 8
Leads on, in another pathway, to: I(1,3,4,6)P4 transports from the cytosol to the nucleus

(10) I(1,3,4,6)P4 is dephosphorylated to I(1,3,4)P3 by ITPK1 in the cytosol
Equation: H2O + I(1,3,4,6)P4 -> Pi + I(1,3,4)P3
Compartment: cytosol
Catalysed by: ITPK1:Mg2+, inositol-1,3,4,6-tetrakisphosphate 6-phosphatase activity (EC 3.1.3)
References, PMID: 11909533
Followed by: step 11, step 7
Leads on, in another pathway, to: I(1,3,4)P3 is dephosphorylated to I(1,3)P2 by INPP4A/B in the cytosol; I(1,3,4)P3 is dephosphorylated to I(3,4)P2 by INPP1 in the cytosol

(11) I(1,3,4)P3 is phosphorylated to I(1,3,4,5)P4 by ITPK1 in the cytosol
Equation: ATP + I(1,3,4)P3 -> H+ + I(1,3,4,5)P4 + ADP
Compartment: cytosol
Catalysed by: ITPK1:Mg2+, inositol-1,3,4-trisphosphate 5-kinase activity (EC 2.7.1.159)
References, PMID: 8662638
Followed by: step 12, step 6, step 5
Leads on, in another pathway, to: I(1,3,4,5)P4 transports from the cytosol to the nucleus

(12) I(1,3,4,5)P4 is dephosphorylated to I(1,4,5)P3 by PTEN in the cytosol
Equation: H2O + I(1,3,4,5)P4 -> IP3 + Pi
Compartment: cytosol
Catalysed by: PTEN:Mg2+, inositol-1,3,4,5-tetrakisphosphate 3-phosphatase activity
Where:
  PTEN:Mg2+ = complex of PTEN, Mg2+
References, PMID: 10866302, 9593664
Followed by: step 4
Leads on, in another pathway, to: I(1,4,5)P3 is dephosphorylated to I(1,4)P2 by INPP5A/B at the plasma membrane; I(1,4,5)P3 is dephosphorylated to I(1,4)P2 by INPP5(4) in the cytosol; I(1,4,5)P3 transports from the cytosol to the nucleus

Members (26): A0A8I3PNY6, INPP5B, INPP5D, INPP5J, INPPL1, ITPK1, ITPKA, ITPKB, ITPKC, OCRL, PLCB1, PLCB2, PLCB3, PLCB4, PLCD1, PLCD3, PLCD4, PLCE1, PLCG1, PLCG2, PLCH1, PLCH2, PLCZ1, PLD4, PTEN, SYNJ1

These steps make up the pathway: Synthesis of IP3 and IP4 in the cytosol
Reactome R-CFA-1855204; GO: inositol phosphate metabolic process (GO:0043647)

Part of: Inositol phosphate metabolism

References, PMID: 11331907, 20414202